ACMSD: predicted functional interactions
Reactome functional interaction network. Organism: Homo sapiens.

- ACMSD has a predicted functional interaction (classifier score) with TDO2 (0.89).